Organism: Mediterraneibacter faecis. Proteins placed by automatic annotation (unreviewed entries).

Sub-pathway: S-adenosyl-L-methionine from L-methionine
Step 1 of 1: methionine adenosyltransferase (EC 2.5.1.6). Genes: metK (GMD21_12615, A0A844KFR6)
  L-methionine + ATP + H2O = S-adenosyl-L-methionine + phosphate + diphosphate [RHEA:21080]

Pathway: S-adenosyl-L-methionine biosynthesis (amino-acid biosynthesis) in Mediterraneibacter faecis.
